Dimethylallyl diphosphate biosynthesis in Streptomyces sioyaensis

Class: Isoprenoid biosynthesis. Proteins placed by automatic annotation (unreviewed entries).

Sub-pathway: dimethylallyl diphosphate from (2E)-4-hydroxy-3-methylbutenyl diphosphate
Step 1 of 1: 4-hydroxy-3-methylbut-2-enyl diphosphate reductase (EC 1.17.7.4). Genes: ispH (EST54_01880, A0A4V1NR81)
  isopentenyl diphosphate + 2 oxidized [2Fe-2S]-[ferredoxin] + H2O = (2E)-4-hydroxy-3-methylbut-2-enyl diphosphate + 2 reduced [2Fe-2S]-[ferredoxin] + 2 H(+) [RHEA:24488]
  dimethylallyl diphosphate + 2 oxidized [2Fe-2S]-[ferredoxin] + H2O = (2E)-4-hydroxy-3-methylbut-2-enyl diphosphate + 2 reduced [2Fe-2S]-[ferredoxin] + 2 H(+) [RHEA:24825]

Sub-pathway: dimethylallyl diphosphate from isopentenyl diphosphate
Step 1 of 1: isopentenyl-diphosphate Delta-isomerase (EC 5.3.3.2). Genes: idi (EST54_27685, A0A4Q1QYE8)
  isopentenyl diphosphate = dimethylallyl diphosphate [RHEA:23284]
